GDP-L-fucose biosynthesis via de novo pathway in Xylanibacter ruminicola 23

Class: Nucleotide-sugar biosynthesis. Proteins placed by automatic annotation (unreviewed entries).

Sub-pathway: GDP-L-fucose from GDP-alpha-D-mannose
Step 2 of 2: GDP-L-fucose synthase (EC 1.1.1.271). Genes: fcl (PRU_1378, D5EST6)
  GDP-beta-L-fucose + NADP(+) = GDP-4-dehydro-alpha-D-rhamnose + NADPH + H(+) [RHEA:18885]
